# P2rx1
Organism: Rattus norvegicus (translated from human by orthology)
Evidence: text mining, prediction, high-throughput screens or automatic expansion of pathway diagrams; not curated as such by hand
Identifier: P47824
Protein name: P2X purinoceptor 1

Text-mined or predicted regulation:
Transcription factors without a cited paper, each regulates transcription of P2rx1: A0A8I5ZMQ8, Egr1, Ets1, Foxp1, Tfap2c [PAZAR, DoRothEA confidence D]; Mynn [ReMap, DoRothEA confidence D]; Tp53 [RegNetwork, TRED, DoRothEA confidence D]